Organism: Trifolium pratense
Source: MapMan bin assignment (PLAZA 5.0)

Genes assigned to this bin (2):
- TPR.G18074
- TPR.G23764

MapMan bin: Protein homeostasis > proteolysis > protease inhibitor activities > Bowman-Birk protease inhibitor
Identifier: 19.4.6.3
Parent bin: Protein homeostasis > proteolysis > protease inhibitor activities
